Pathway: Integrated stress response (ISR) signaling pathway - Agaricus bisporus var. burnettii JB137-S8
KEGG pathway abp04156
Organism: Agaricus bisporus var. burnettii JB137-S8 (Eukaryotes > Fungi > Basidiomycetes > Agaricomycetes)
Derived from the reference map by orthology, which does not show that the pathway is active here.
Class: Cellular Processes > Cell growth and death

## Genes
* AGABI1DRAFT_115984 (AGABI1DRAFT115984): hypothetical protein [K09490; EC 5.6.1.10]
* AGABI1DRAFT_109872 (AGABI1DRAFT109872): hypothetical protein [K16196; EC 2.7.11.1]
* AGABI1DRAFT_111526 (AGABI1DRAFT111526): hypothetical protein [K08341]
* AGABI1DRAFT_111579 (AGABI1DRAFT111579): hypothetical protein [K04079]
* AGABI1DRAFT_86619 (AGABI1DRAFT86619): hypothetical protein [K22758]
* AGABI1DRAFT_122219 (AGABI1DRAFT122219): hypothetical protein [K23010; EC 3.4.24.-]
* AGABI1DRAFT_75578 (AGABI1DRAFT75578): hypothetical protein [K08675; EC 3.4.21.53]
* AGABI1DRAFT_122431 (AGABI1DRAFT122431): hypothetical protein [K03237]
* AGABI1DRAFT_130982 (AGABI1DRAFT130982): hypothetical protein [K03237]
* AGABI1DRAFT_107525 (AGABI1DRAFT107525): hypothetical protein [K03238]
* AGABI1DRAFT_116428 (AGABI1DRAFT116428): hypothetical protein [K03242]
* AGABI1DRAFT_111284 (AGABI1DRAFT111284): hypothetical protein [K03239]
* AGABI1DRAFT_37002 (AGABI1DRAFT37002): hypothetical protein [K03241]
* AGABI1DRAFT_120457 (AGABI1DRAFT120457): hypothetical protein [K03680]
* AGABI1DRAFT_33657 (AGABI1DRAFT33657): hypothetical protein [K03240]
* AGABI1DRAFT_117366 (AGABI1DRAFT117366): hypothetical protein [K06269; EC 3.1.3.16]
* AGABI1DRAFT_86604 (AGABI1DRAFT86604): hypothetical protein [K06269; EC 3.1.3.16]
* AGABI1DRAFT_112851 (AGABI1DRAFT112851): hypothetical protein [K04043]
* AGABI1DRAFT_115971 (AGABI1DRAFT115971): hypothetical protein [K04077; EC 5.6.1.7]
* AGABI1DRAFT_126075 (AGABI1DRAFT126075): hypothetical protein [K07203; EC 2.7.11.1]
* AGABI1DRAFT_35543 (AGABI1DRAFT35543): hypothetical protein [K07203; EC 2.7.11.1]
* AGABI1DRAFT_67693 (AGABI1DRAFT67693): hypothetical protein [K07204]
* AGABI1DRAFT_53282 (AGABI1DRAFT53282): hypothetical protein [K08266]
* AGABI1DRAFT_69024 (AGABI1DRAFT69024): hypothetical protein [K11137]
* AGABI1DRAFT_117556 (AGABI1DRAFT117556): hypothetical protein [K20403]
* AGABI1DRAFT_80209 (AGABI1DRAFT80209): hypothetical protein [K07232; EC 4.3.2.7]
